Organism: Nocardioides lianchengensis. Proteins placed by automatic annotation (unreviewed entries).

Sub-pathway: sirohydrochlorin from precorrin-2
Step 1 of 1: precorrin-2 dehydrogenase (EC 1.3.1.76). Genes: SAMN05421872_106252 (A0A1G6SS57)
  precorrin-2 + NAD(+) = sirohydrochlorin + NADH + 2 H(+) [RHEA:15613]

Pathway: siroheme biosynthesis (porphyrin-containing compound metabolism) in Nocardioides lianchengensis.
